Enterobacter hormaechei Eho-10

Carbohydrate-active enzymes of this genome, by CAZy family (locus or protein name [GenBank protein]).
Taxonomy ID: 158836
Lineage: cellular organisms; Bacteria; Pseudomonadati; Pseudomonadota; Gammaproteobacteria; Enterobacterales; Enterobacteriaceae; Enterobacter; Enterobacter cloacae complex
Glycoside Hydrolases (GH) in 67 proteins; GlycosylTransferases (GT) in 41 proteins; Polysaccharide Lyases (PL) in 1 proteins; Carbohydrate Esterases (CE) in 5 proteins; Auxiliary Activitys (AA) in 1 proteins; Carbohydrate-Binding Modules (CBM) in 14 proteins

GH1 (6): GVI71_05395 [QPP01055.1]; GVI71_04860 [QPP00952.1]; GVI71_17395 [QPP03239.1]; GVI71_05740 [QPP01117.1]; GVI71_03720 [QPP00743.1]; GVI71_10595 [QPP02010.1]
GH2 (2): GVI71_06315 [QPP01218.1]; GVI71_15615 [QPP02918.1]
GH3 (3): GVI71_02540 (BglX) [QPP00526.1]; GVI71_19500 [QPP03626.1]; GVI71_18830 (NagZ) [QPP03502.1]
GH4 (3): GVI71_10440 [QPP01980.1]; GVI71_19300 [QPP03590.1]; GVI71_04020 [QPP00802.1]
GH8 (1): GVI71_09155 (BcsZ) [QPP04077.1]
GH13 (7): GVI71_05540 [QPP01084.1]; GVI71_21380 (TreY) [QPP03970.1]; GVI71_01705 (AmyA) [QPP00376.1]; GVI71_12940 (TreC) [QPP02431.1]; GVI71_11440 [QPP02161.1]; GVI71_00120 [QPP00087.1]; GVI71_09315 [QPP01771.1]
GH18 (1): GVI71_19100 [QPP03551.1]
GH18+CBM5+CBM5 (1): GVI71_17755 [QPP03308.1]
GH20 (1): GVI71_12970 [QPP02437.1]
GH23 (5): GVI71_04155 (MltF) [QPP00829.1]; GVI71_00925 (EmtA) [QPP00234.1]; GVI71_13565 (SltY) [QPP02545.1]; GVI71_17760 (IagB) [QPP03309.1]; GVI71_06110 (MltC) [QPP04053.1]
GH23+CBM50+CBM50 (1): GVI71_14625 (MltD) [QPP02739.1]
GH24 (2): GVI71_09090 (fragment) [QPP01735.1]; GVI71_06745 [QPP01300.1]
GH31 (4): GVI71_09975 [QPP01893.1]; GVI71_10905 (YicI) [QPP02066.1]; GVI71_17420 [QPP03244.1]; GVI71_19050 [QPP03542.1]
GH32 (1): GVI71_21310 [QPP03956.1]
GH37 (2): GVI71_00910 [QPP00231.1]; GVI71_09075 (TreF) [QPP04076.1]
GH38 (1): GVI71_16940 (MngB) [QPP03157.1]
GH43 (1): GVI71_14120 [QPP02648.1]
GH43+CBM91 (1): GVI71_13050 [QPP02451.1]
GH65 (1): GVI71_00085 [QPP00080.1]
GH73 (2): GVI71_18695 (FlgJ) [QPP03478.1]; GVI71_09310 [QPP01770.1]
GH77 (1): GVI71_08530 (MalQ) [QPP01632.1]
GH88 (1): GVI71_06435 [QPP01240.1]
GH102 (1): GVI71_05265 (MltA) [QPP01032.1]
GH103 (1): GVI71_04810 (MltB) [QPP00943.1]
GH105 (1): GVI71_01380 [QPP04011.1]
GH127 (1): GVI71_09340 [QPP01776.1]
GH130 (1): GVI71_11445 [QPP02162.1]
GH154 (1): GVI71_06445 [QPP01242.1]
GH186 (2): GVI71_18540 (MdoG) [QPP03447.1]; GVI71_23775 [QPP04598.1]
GHnc (5): GVI71_05100 [QPP01000.1]; GVI71_10465 [QPP01985.1]; GVI71_23550 [QPP04568.1]; GVI71_22605 [QPP04351.1]; GVI71_18780 (YceG) [QPP03494.1]
GT2 (10): GVI71_16020 [QPP02994.1]; GVI71_02225 (WcaE) [QPP00468.1]; GVI71_02150 [QPP00454.1]; GVI71_11070 [QPP02095.1]; GVI71_11060 [QPP02093.1]; GVI71_11100 [QPP02101.1]; GVI71_06155 (PgaC) [QPP01189.1]; GVI71_08820 [QPP01688.1]; GVI71_18545 (MdoH) [QPP03448.1]; GVI71_02245 (WcaA) [QPP00472.1]
GT4 (8): GVI71_11080 [QPP02097.1]; GVI71_02130 [QPP00450.1]; GVI71_02200 (WcaI) [QPP00464.1]; GVI71_02140 [QPP00452.1]; GVI71_11140 [QPP02109.1]; GVI71_11075 [QPP02096.1]; GVI71_02170 (WcaL) [QPP00458.1]; GVI71_02125 [QPP00449.1]
GT5 (1): GVI71_08570 (GlgA) [QPP04070.1]
GT9 (3): GVI71_11115 (RfaF) [QPP02104.1]; GVI71_11085 (RfaQ) [QPP02098.1]; GVI71_11110 (RfaC) [QPP02103.1]
GT17 (1): GVI71_20385 [QPP03787.1]
GT19 (1): GVI71_14475 (LpxB) [QPP02715.1]
GT20 (1): GVI71_01500 (OtsA) [QPP00342.1]
GT26 (1): GVI71_11260 (RffM) [QPP02132.1]
GT28 (1): GVI71_14020 (MurG) [QPP02628.1]
GT30 (1): GVI71_11065 (WaaA) [QPP02094.1]
GT35 (2): GVI71_08565 (GlgP) [QPP01639.1]; GVI71_08535 (MalP) [QPP01633.1]
GT51 (4): GVI71_04005 (PbpC) [QPP00799.1]; GVI71_08440 (MrcA) [QPP01615.1]; GVI71_07620 (MtgA) [QPP01463.1]; GVI71_14320 (MrcB) [QPP02684.1]
GT56 (1): GVI71_11250 [QPP02130.1]
GT119 (2): GVI71_16565 (MrdB) [QPP03094.1]; GVI71_14015 (FtsW) [QPP02627.1]
GT120 (1): GVI71_11255 (WzyE) [QPP02131.1]
GT121 (1): GVI71_11095 [QPP02100.1]
GT124 (1): GVI71_02145 [QPP00453.1]
GTnc (1): GVI71_02235 (WcaC) [QPP00470.1]
PL22 (1): GVI71_05470 [QPP01070.1]
CE4+GH153 (1): GVI71_06150 (PgaB) [QPP01188.1]
CE8 (1): GVI71_17115 [QPP03185.1]
CE9 (1): GVI71_16725 (NagA) [QPP03118.1]
CE11 (1): GVI71_14050 (LpxC) [QPP02634.1]
CEnc (1): GVI71_19305 (ChbG) [QPP03591.1]
AA10+CBM73 (1): GVI71_12975 (GbpA) [QPP02438.1]
CBM5 (1): GVI71_06615 [QPP01275.1]
CBM34+GH13 (1): GVI71_15255 (MalZ) [QPP02848.1]
CBM48+GH13 (3): GVI71_21375 (TreZ) [QPP03969.1]; GVI71_21385 (GlgX) [QPP03971.1]; GVI71_08580 (GlgX) [QPP01641.1]
CBM50 (4): GVI71_05015 (NlpD) [QPP00983.1]; GVI71_06430 (LysM) [QPP01239.1]; GVI71_01290 (MepM) [QPP00302.1]; GVI71_05675 [QPP04045.1]
CBMnc+GH13 (1): GVI71_08585 (GlgB) [QPP01642.1]